Gut microbiome atlas model msp_0891: Lipopolysaccharide biosynthesis
Organism: unclassified Ruminococcaceae (metagenomic species pangenome msp_0891)
3 reactions.
The model file names no subsystems; reactions are grouped by the subsystem or pathway that their identifiers have in BiGG, VMH, KEGG or MetaCyc, so a group may be only a fragment of its pathway.

1. sedoheptulose 7-phosphate isomerase, EC 5.-.-.-
   Sedoheptulose7-phosphate <=> D-Glycero-D-manno-heptose7-phosphate  (cytosol)

2. D-glycero-D-manno-heptose 1,7-bisphosphate phosphatase, EC 3.1.-.-
   H2O + D-Glycero-D-manno-heptose1-7-bisphosphate => Phosphate + H+ + D-Glycero-D-manno-heptose1-phosphate  (cytosol)

3. UDP-3-O-(3-hydroxymyristoyl)glucosamine acyltransferase, EC 2.3.1.-
   UDP-3-O-(beta-hydroxymyristoyl)-D-glucosamine + HMA => H+ + UDP-2,3-bis(3-hydroxytetradecanoyl)glucosamine + ACP  (cytosol)